Galactose metabolism in Janibacter hoylei PVAS-1

Class: Carbohydrate metabolism. Proteins placed by automatic annotation (unreviewed entries).

Member: UDP-glucose 4-epimerase (EC 5.1.3.2). Genes: galE (CWN80_12300, A0A444B122)
  UDP-alpha-D-glucose = UDP-alpha-D-galactose [RHEA:22168]
